# Folate biosynthesis - Lonchura striata (white-rumped munia)
KEGG pathway lsr00790
Organism: Lonchura striata (white-rumped munia) (Eukaryotes > Animals > Birds > Passeriformes)
Derived from the reference map by orthology, which does not show that the pathway is active here.
Class: Metabolism > Metabolism of cofactors and vitamins

## Tetrahydrobiopterin biosynthesis, GTP => BH4 (module M00842, complete in this genome)
Step 1: GTP => Formamidopyrimidine nucleoside triphosphate. GTP + H2O <=> Formamidopyrimidine nucleoside triphosphate (R00428, EC 3.5.4.16). Catalysed by GTP cyclohydrolase IA: GCH1 (110472694).
Step 2: Formamidopyrimidine nucleoside triphosphate => 2,5-Diaminopyrimidine nucleoside triphosphate. Formamidopyrimidine nucleoside triphosphate + H2O <=> 2,5-Diaminopyrimidine nucleoside triphosphate + Formate (R05046, EC 3.5.4.16). Catalysed by GTP cyclohydrolase IA: GCH1.
Step 3: 2,5-Diaminopyrimidine nucleoside triphosphate <=> 2,5-Diamino-6-(5'-triphosphoryl-3',4'-trihydroxy-2'-oxopentyl)-amino-4-oxopyrimidine (R05048, EC 3.5.4.16). Catalysed by GTP cyclohydrolase IA: GCH1.
Step 4: 2,5-Diamino-6-(5'-triphosphoryl-3',4'-trihydroxy-2'-oxopentyl)-amino-4-oxopyrimidine => 7,8-Dihydroneopterin 3'-triphosphate. 7,8-Dihydroneopterin 3'-triphosphate + H2O <=> 2,5-Diamino-6-(5'-triphosphoryl-3',4'-trihydroxy-2'-oxopentyl)-amino-4-oxopyrimidine (R04639, EC 3.5.4.16). Catalysed by GTP cyclohydrolase IA: GCH1.
Step 5: 7,8-Dihydroneopterin 3'-triphosphate => 6-Pyruvoyltetrahydropterin. 7,8-Dihydroneopterin 3'-triphosphate <=> 6-Pyruvoyltetrahydropterin + Triphosphate (R04286, EC 4.2.3.12). Catalysed by 6-pyruvoyltetrahydropterin/6-carboxytetrahydropterin synthase: PTS (110470469).
Step 6: 6-Pyruvoyltetrahydropterin => Tetrahydrobiopterin. Tetrahydrobiopterin + 2 NADP+ <=> 6-Pyruvoyltetrahydropterin + 2 NADPH + 2 H+ (R08208, EC 1.1.1.153). Catalysed by sepiapterin reductase: SPR (110468711).

## Molybdenum cofactor biosynthesis, GTP => molybdenum cofactor (module M00880, complete in this genome)
Step 1: GTP => (8S)-3',8-Cyclo-7,8-dihydroguanosine 5'-triphosphate. GTP + S-Adenosyl-L-methionine + Reduced acceptor <=> (8S)-3',8-Cyclo-7,8-dihydroguanosine 5'-triphosphate + 5'-Deoxyadenosine + L-Methionine + Acceptor (R09394, EC 4.1.99.22). Catalysed by GTP 3',8-cyclase / cyclic pyranopterin monophosphate synthase: MOCS1 (110476640).
Step 2: (8S)-3',8-Cyclo-7,8-dihydroguanosine 5'-triphosphate => Precursor Z. (8S)-3',8-Cyclo-7,8-dihydroguanosine 5'-triphosphate + H2O <=> Precursor Z + Diphosphate (R11372, EC 4.6.1.17). Catalysed by GTP 3',8-cyclase / cyclic pyranopterin monophosphate synthase: MOCS1.
Step 3: Precursor Z => Molybdopterin. Precursor Z + 2 Thiocarboxy-[sulfur-carrier protein] <=> Molybdopterin + 2 Sulfur-carrier protein (R09395, EC 2.8.1.12). Catalysed by molybdopterin synthase catalytic subunit: 110483758.
Step 4: Molybdopterin => Adenylated molybdopterin. ATP + Molybdopterin <=> Diphosphate + Adenylated molybdopterin (R09726, EC 2.7.7.75). Catalysed by gephyrin: GPHN (110473988).
Step 5: Adenylated molybdopterin => Molybdoenzyme molybdenum cofactor. Adenylated molybdopterin + Molybdate <=> Molybdoenzyme molybdenum cofactor + AMP + H2O (R09735, EC 2.10.1.1). Catalysed by gephyrin: GPHN.

## Tetrahydrofolate biosynthesis, GTP => THF (module M00126, partly present)
Step 1: GTP => Formamidopyrimidine nucleoside triphosphate. Reaction R00428 (GCH1), as in step 1 of module M00842.
Step 2: Formamidopyrimidine nucleoside triphosphate => 2,5-Diaminopyrimidine nucleoside triphosphate. Reaction R05046 (GCH1), as in step 2 of module M00842.
Step 3: 2,5-Diaminopyrimidine nucleoside triphosphate => 2,5-Diamino-6-(5'-triphosphoryl-3',4'-trihydroxy-2'-oxopentyl)-amino-4-oxopyrimidine. Reaction R05048 (GCH1), as in step 3 of module M00842.
Step 4: 2,5-Diamino-6-(5'-triphosphoryl-3',4'-trihydroxy-2'-oxopentyl)-amino-4-oxopyrimidine => 7,8-Dihydroneopterin 3'-triphosphate. Reaction R04639 (GCH1), as in step 4 of module M00842.
Step 5: 7,8-Dihydroneopterin 3'-triphosphate => Dihydroneopterin phosphate. Reaction R04638. No gene is listed for this step.
Step 6: Dihydroneopterin phosphate => 7,8-Dihydroneopterin. Reaction R04621. No gene is listed for this step.
  Alternative to steps 5-6: 7,8-Dihydroneopterin 3'-triphosphate => 7,8-Dihydroneopterin. 7,8-Dihydroneopterin 3'-triphosphate + 3 H2O <=> 7,8-Dihydroneopterin + 3 Orthophosphate (R04620, EC 3.1.3.1). Catalysed by alkaline phosphatase: ALPL (110474461), 110477472.
Step 7: 7,8-Dihydroneopterin => 6-(Hydroxymethyl)-7,8-dihydropterin. Reaction R03504. No gene is listed for this step.
Step 8: 6-(Hydroxymethyl)-7,8-dihydropterin => 6-Hydroxymethyl-7,8-dihydropterin diphosphate. Reaction R03503. No gene is listed for this step.
Step 9: From the product of step 7: 6-(Hydroxymethyl)-7,8-dihydropterin => Dihydropteroate. Reaction R03066. No gene is listed for this step.
Step 10: From the product of step 8: 6-Hydroxymethyl-7,8-dihydropterin diphosphate => Dihydropteroate. Reaction R03067. No gene is listed for this step.
Step 11: Dihydropteroate => Dihydrofolate. ATP + Dihydropteroate + L-Glutamate <=> ADP + Orthophosphate + Dihydrofolate (R02237, EC 6.3.2.17). Catalysed by folylpolyglutamate synthase: FPGS (110482249).
Step 12: Dihydrofolate <=> Tetrahydrofolate. Tetrahydrofolate + NAD+ <=> Dihydrofolate + NADH + H+ (R00936, EC 1.5.1.3). Catalysed by dihydrofolate reductase: DHFR (110482515). Alternatively: Tetrahydrofolate + NADP+ <=> Dihydrofolate + NADPH + H+ (R00939, EC 1.5.1.3). Catalysed by dihydrofolate reductase: DHFR.

## Further reactions
  7,8-Dihydroneopterin 3'-triphosphate => 6-Carboxy-5,6,7,8-tetrahydropterin. 7,8-Dihydroneopterin 3'-triphosphate + H2O <=> 6-Carboxy-5,6,7,8-tetrahydropterin + Acetaldehyde + Triphosphate (R09959, EC 4.1.2.50). Catalysed by 6-pyruvoyltetrahydropterin/6-carboxytetrahydropterin synthase: PTS.
  Dihydrofolate <=> Folate. Dihydrofolate + NAD+ <=> Folate + NADH + H+ (R02235, EC 1.5.1.3). Catalysed by dihydrofolate reductase: DHFR.
  Folate => Tetrahydrofolate. Tetrahydrofolate + 2 NAD+ <=> Folate + 2 NADH + 2 H+ (R00937, EC 1.5.1.3). Catalysed by dihydrofolate reductase: DHFR.
  Tetrahydrofolate <=> THF-L-glutamate. ATP + Tetrahydrofolate + L-Glutamate <=> ADP + Orthophosphate + THF-L-glutamate (R00942, EC 6.3.2.17). Catalysed by folylpolyglutamate synthase: FPGS.
  Folate => Tetrahydrofolate. Tetrahydrofolate + 2 NADP+ <=> Folate + 2 NADPH + 2 H+ (R00940, EC 1.5.1.3). Catalysed by dihydrofolate reductase: DHFR.
  Dihydrofolate <=> Folate. Dihydrofolate + NADP+ <=> Folate + NADPH + H+ (R02236, EC 1.5.1.3). Catalysed by dihydrofolate reductase: DHFR.
  6-Pyruvoyltetrahydropterin => 6-Lactoyl-5,6,7,8-tetrahydropterin. 6-Lactoyl-5,6,7,8-tetrahydropterin + NADP+ <=> 6-Pyruvoyltetrahydropterin + NADPH + H+ (R04285, EC 1.1.1.184, 1.1.1.21). Catalysed by aldehyde reductase: 110482584, 110482585, 110482590, 110482617, 110482638; carbonyl reductase 1: 110475373.
  6-Lactoyl-5,6,7,8-tetrahydropterin => Tetrahydrobiopterin. Tetrahydrobiopterin + NADP+ <=> 6-Lactoyl-5,6,7,8-tetrahydropterin + NADPH + H+ (R01813, EC 1.1.1.153). Catalysed by sepiapterin reductase: SPR.
  Tetrahydrobiopterin => 4a-Hydroxytetrahydrobiopterin. L-Phenylalanine + Tetrahydrobiopterin + Oxygen <=> L-Tyrosine + 4a-Hydroxytetrahydrobiopterin (R07211, EC 1.14.16.1). Catalysed by phenylalanine-4-hydroxylase: PAH (110473645).
  4a-Hydroxytetrahydrobiopterin => Dihydrobiopterin. 4a-Hydroxytetrahydrobiopterin <=> Dihydrobiopterin + H2O (R04734, EC 4.2.1.96). Catalysed by 4a-hydroxytetrahydrobiopterin dehydratase: PCBD1 (110469899), PCBD2 (110481043).
  Dihydrobiopterin <=> Tetrahydrobiopterin. Dihydrobiopterin + NADH + H+ <=> Tetrahydrobiopterin + NAD+ (R01793, EC 1.5.1.34). Catalysed by dihydropteridine reductase: QDPR (110484042).
  Tetrahydrobiopterin => 4a-Hydroxytetrahydrobiopterin. L-Tyrosine + Tetrahydrobiopterin + Oxygen <=> 3,4-Dihydroxy-L-phenylalanine + 4a-Hydroxytetrahydrobiopterin (R07212, EC 1.14.16.2). Catalysed by tyrosine 3-monooxygenase: TH (110468651), 110473828.
  Tetrahydrobiopterin => 4a-Hydroxytetrahydrobiopterin. L-Tryptophan + Tetrahydrobiopterin + Oxygen <=> 5-Hydroxy-L-tryptophan + 4a-Hydroxytetrahydrobiopterin (R07213, EC 1.14.16.4). Catalysed by tryptophan 5-monooxygenase: TPH1 (110468084), TPH2 (110469834).
  Dihydrobiopterin <=> Tetrahydrobiopterin. Dihydrobiopterin + NADPH + H+ <=> Tetrahydrobiopterin + NADP+ (R01794, EC 1.5.1.34). Catalysed by dihydropteridine reductase: QDPR.
  7,8-Dihydrobiopterin => Tetrahydrobiopterin. Tetrahydrobiopterin + NADP+ <=> 7,8-Dihydrobiopterin + NADPH + H+ (R11765, EC 1.5.1.3). Catalysed by dihydrofolate reductase: DHFR.
  Sepiapterin => 7,8-Dihydrobiopterin. 7,8-Dihydrobiopterin + NADP+ <=> Sepiapterin + NADPH + H+ (R02975, EC 1.1.1.153, 1.1.1.184). Catalysed by sepiapterin reductase: SPR; carbonyl reductase 1: 110475373.
  6-Pyruvoyltetrahydropterin => 6-(1'-Hydroxy-2'-oxopropyl)-tetrahydropterin. 6-(1'-Hydroxy-2'-oxopropyl)-tetrahydropterin + NADP+ <=> 6-Pyruvoyltetrahydropterin + NADPH + H+ (R11763, EC 1.1.1.153). Catalysed by sepiapterin reductase: SPR.
  6-(1'-Hydroxy-2'-oxopropyl)-tetrahydropterin => Tetrahydrobiopterin. Tetrahydrobiopterin + NADP+ <=> 6-(1'-Hydroxy-2'-oxopropyl)-tetrahydropterin + NADPH + H+ (R11764, EC 1.1.1.21). Catalysed by aldehyde reductase: 110482584, 110482585, 110482590, 110482617, 110482638.
  Molybdoenzyme molybdenum cofactor => Thio-molybdenum cofactor. Molybdoenzyme molybdenum cofactor + L-Cysteine + Reduced acceptor + H+ <=> Thio-molybdenum cofactor + L-Alanine + H2O + Acceptor (R11583, EC 2.8.1.9). Catalysed by molybdenum cofactor sulfurtransferase: MOCOS (110469724).
  THF-polyglutamate <=> THF-polyglutamate. ATP + THF-polyglutamate(n) + L-Glutamate <=> ADP + Orthophosphate + THF-polyglutamate(n+1) (R04241, EC 6.3.2.17). Catalysed by folylpolyglutamate synthase: FPGS.
  THF-polyglutamate => Tetrahydrofolate. THF-polyglutamate + (n-1) H2O <=> Tetrahydrofolate + (n-1) L-Glutamate (R04242, EC 3.4.19.9). Catalysed by gamma-glutamyl hydrolase: GGH (110484740).

## Modules complete in this genome
  Tetrahydrobiopterin biosynthesis, GTP => BH4 (M00842)
  Molybdenum cofactor biosynthesis, GTP => molybdenum cofactor (M00880)
